A KEGG organism pathway
Organism: Sulfitobacter faviae (Prokaryotes > Bacteria > Alphaproteobacteria > Sulfitobacter)
Genes are placed on KEGG's reference pathway by orthology. The organism may not use every step.

## Reactions
  di-trans,poly-cis-Undecaprenyl diphosphate => di-trans,poly-cis-Undecaprenyl phosphate. di-trans,poly-cis-Undecaprenyl diphosphate + H2O <=> di-trans,poly-cis-Undecaprenyl phosphate + Orthophosphate (R05627, EC 3.6.1.27). Catalysed by undecaprenyl-diphosphatase: PL335_01045.
  UDP-N-acetyl-alpha-D-glucosamine => UDP-2-acetamido-4-dehydro-2,6-dideoxyglucose. UDP-N-acetyl-alpha-D-glucosamine <=> UDP-2-acetamido-4-dehydro-2,6-dideoxyglucose + H2O (R10266, EC 4.2.1.135). Catalysed by UDP-N-acetylglucosamine 4,6-dehydratase: PL335_17130.

This pathway is Teichoic acid biosynthesis - Sulfitobacter faviae.
KEGG pathway sfav00552
Class: Metabolism > Glycan biosynthesis and metabolism
